Brassinosteroid biosynthesis II

Organism: Vigna radiata
Source: Plant Reactome R-VRA-1119456; GO: brassinosteroid biosynthetic process (GO:0016132)

Inferred computationally, by protein orthology, from the curated rice pathway; names of forms and residue numbers follow that pathway's proteins.

Parent pathway: Hormone signaling, transport, and metabolism

Steps:

(1) (22alpha)-hydroxy-campest-4-en-3-one+NADPH->(22alpha)-hydroxy-5alpha-campestan-3-one+NADP+
Equation: (22alpha)-hydroxy-campest-4-en-3-one + NADPH + H+ => (22alpha)-hydroxy-5alpha-campestan-3-one + NADP+
Takes place in: cytosol
Enzyme or catalyst: 3-oxo-5-alpha-steroid 4-dehydrogenase, 3-oxo-5-alpha-steroid 4-dehydrogenase activity (EC 1.3.99.5)
Where:
  (22alpha)-hydroxy-campest-4-en-3-one = (22S)-22-hydroxycampest-4-en-3-one
  (22alpha)-hydroxy-5alpha-campestan-3-one = (5alpha,22S,24R)-22-hydroxyergostan-3-one
  3-oxo-5-alpha-steroid 4-dehydrogenase = any of LOC106762967, LOC106780535, Vradi01g12050

Members (3): LOC106762967, LOC106780535, Vradi01g12050